LPS core biosynthesis in Ideonella dechloratans

Class: Bacterial outer membrane biogenesis. Proteins placed by automatic annotation (unreviewed entries).

Member: lipid IVA 3-deoxy-D-manno-octulosonic acid transferase (EC 2.4.99.12). Genes: F7Q92_14675 (A0A643F9B4)
  lipid IVA (E. coli) + CMP-3-deoxy-beta-D-manno-octulosonate = alpha-Kdo-(2->6)-lipid IVA (E. coli) + CMP + H(+) [RHEA:28066]
